# Vancomycin resistance - Candidatus Fokinia solitaria
KEGG pathway fso01502
Organism: Candidatus Fokinia solitaria (Prokaryotes > Bacteria > Alphaproteobacteria > Fokinia)
Genes are placed on KEGG's reference pathway by orthology. The organism may not use every step.
Class: Human Diseases > Drug resistance: antimicrobial

Vancomycin (VCM) is a glycopeptide antibiotic agent that inhibits the synthesis of peptidolgycan in the production of bacterial cell walls. It is active in most Gram-positive bacteria and acts by binding to the D-Ala-D-Ala C-terminus of pentapeptide, thus blocking the addition of subunits to the peptidoglycan backbone. The resistance to VCM was first described among enterococci in the late 1980s in Europe. Subsequently, vancomycin-resistant enteococci (VRE) have been observed in many countries. The genes encoding resistance are carried on plasmids that can tranfer themselves from cell to cell and on tranponsons that can jump from plamids to the chromosome. Up to now, at least six resistance operon types are characterized, namely VanA, VanB, VanC, VanD, VanE and VanG. The VanA and VanB operons are detected on plasmids or in the chromosome, whereas the rest are found in the chromosome. In addition, Streptomyces, which is non-pathogenic, non-glycopeptide-producing actinomycete, also shows high-level resistance to VCM. In Streptomyces, novel genes (vanK and vanJ) are characterized with no counterparts found in the resistance clusters of pathogenic bacteria. The expression of vancomycin resistance pathway is induced by the VanS-VanR two component system, and D-Ala-D-Lac or D-Ala-D-Ser dipsipeptides are formed in place of D-Ala-D-Ala dipeptide. Thus, VCM cannot bind to pentadepsipeptide[D-Lac] or pentadepsipeptide[D-Ser]. The D-Ala-D-Lac variation shows high levels of resistance to VCM, especially in VanA type, wheras the D-Ala-D-Ser variation shows low levels of resistance. The modified pepidoglycan can interact with cross-linking enzymes (PBPs), thus cell wall is successfully formed.

[Genes]
- Fsol_00104: D-alanine--D-alanine ligase A [K01921; EC 6.3.2.4]
- Fsol_00673: Alanine racemase, biosynthetic [K01775; EC 5.1.1.1]
- Fsol_00385: UDP-N-acetylmuramoyl-tripeptide--D-alanyl-D-alanine ligase [K01929; EC 6.3.2.10]
- Fsol_00141: Phospho-N-acetylmuramoyl-pentapeptide-transferase [K01000; EC 2.7.8.13]
- Fsol_00175: UDP-N-acetylglucosamine--N-acetylmuramyl-(pentapeptide) pyrophosphoryl-undecaprenol N-acetylglucosamine transferase [K02563; EC 2.4.1.227]
